Corynebacterium-Pseudopelargi (paromita98/RECONSTRUCTION-OF-GENOME-SCALE-METABOLIC-MODEL): jasmonic acid biosynthesis
Organism: Corynebacterium pseudopelargi
7 reactions.

- Acetyl-CoA + Butyryl-CoA <-> CoA + 3-Oxohexanoyl-CoA in the cytosol. butanoyl-CoA:acetyl-CoA C-butanoyltransferase (EC 2.3.1.16, 2.3.1.9), no gene assigned. KEGG R01177; MetaNetX MNXR95196.
- H2O + Acyl-CoA -> 2 H+ + CoA + Carboxylic acid in the cytosol. Acyl-CoA hydrolase (EC 3.1.2.20), no gene assigned. KEGG R00383; MetaNetX MNXR106503.
- H+ + O2 + strcoa -> H2O2 + (2E)-Octadecenoyl-CoA in the cytosol. acyl-CoA oxidase (octadecanoyl-CoA), peroxisomal (EC 1.3.3.6), no gene assigned.
- O2 + Palmitoyl-CoA -> H2O2 + (2E)-Hexadecenoyl-CoA in the cytosol. acyl-CoA oxidase (hexadecanoyl-CoA), peroxisomal (EC 1.3.3.6), no gene assigned.
- O2 + Myristoyl-CoA -> H2O2 + (2E)-Tetradecenoyl-CoA in the cytosol. acyl-CoA oxidase (EC 1.3.3.6), no gene assigned.
- O2 + Lauroyl-CoA -> H2O2 + (2E)-Dodecenoyl-CoA in the cytosol. acyl-CoA oxidase (dodecanoyl-CoA), peroxisomal (EC 1.3.3.6), no gene assigned.
- O2 + Decanoyl-CoA -> H2O2 + (2E)-Decenoyl-CoA in the cytosol. acyl-CoA oxidase (decanoyl-CoA), peroxisomal (EC 1.3.3.6), no gene assigned.